Pathway: Glycosaminoglycan biosynthesis - heparan sulfate / heparin - Mandrillus leucophaeus (drill)
KEGG pathway mleu00534
Organism: Mandrillus leucophaeus (drill) (Eukaryotes > Animals > Mammals > Primates)
Projected from a reference pathway through KEGG orthologs, so not all of it need apply to this organism.
Class: Metabolism > Glycan biosynthesis and metabolism

Heparan sulfate (HS) and heparin (Hep) are glycosaminoglycans with repeating disaccharide units that consist of alternating residues of alpha-D-glucosamine (GlcN) and uronic acid, the latter being either beta-D-glucuronic acid (GlcA) or alpha-L-iduronic acid (IdoA). In these sugar residues, sulfation modification may be performed at various positions. Structural studies show that Hep possesses a higher degree of sulfation than HS. The biosynthesis of HS/Hep occurs with the addition of the first GlcNAc residue by EXTL3 glycosyltransferase after completion of tetrasaccharide linkage region attached to serine residue of a core protein. The chain polymeraization is then catalyzed by EXT1 and EXT2 transferases. As the chain polymerizes, HS/Hep undergoes a series of modification reactions including N-deacetylation, N-sulfation, epimerization, and subsequently O-sulfation. As final products of biosynthesis, HS is present in the form of hepran sulfate proteoglycan (HSPG) whereas Hep exists as a sugar chain without a core protein. The proteoglycan families with HS, as well as CS (chondroitin sulfate), DS (dermatan sulfate), and KS (keratan sulfate), are composed of two main types depending on the subcellular locations: cell membrane and extracellular matrix. HS/Hep has been shown to bind to a variety of molecules, such as growth factors, chemokines, morphogens, and extracellular matrix components.

## Glycosaminoglycan biosynthesis, heparan sulfate backbone (module M00059, complete in this genome)
1. (Gal)2 (GlcA)1 (Xyl)1 (Ser)1 => (Gal)2 (GlcA)1 (GlcNAc)1 (Xyl)1 (Ser)1. UDP-N-acetyl-D-glucosamine + G00157 <=> UDP + G00162 (R05930, EC 2.4.1.223). Catalysed by alpha-1,4-N-acetylglucosaminyltransferase EXTL2: EXTL2 (105548503); alpha-1,4-N-acetylglucosaminyltransferase EXTL3: EXTL3 (105542360).
2. (Gal)2 (GlcA)1 (GlcNAc)1 (Xyl)1 (Ser)1 => (Gal)2 (GlcA)2 (GlcNAc)1 (Xyl)1 (Ser)1. UDP-D-glucuronate + G00162 <=> UDP + G00163 (R05935, EC 2.4.1.225). Catalysed by glucuronyl/N-acetylglucosaminyl transferase EXT1: 105529083; glucuronyl/N-acetylglucosaminyl transferase EXT2: EXT2 (105554777).
3. (Gal)2 (GlcA)2 (GlcNAc)1 (Xyl)1 (Ser)1 => (Gal)2 (GlcA)2 (GlcNAc)2 (Xyl)1 (Ser)1. UDP-N-acetyl-D-glucosamine + G00163 <=> UDP + G00164 (R05936, EC 2.4.1.224). Catalysed by alpha-1,4-N-acetylglucosaminyltransferase EXTL1: EXTL1 (105540874); alpha-1,4-N-acetylglucosaminyltransferase EXTL3: EXTL3.

## Glycosaminoglycan biosynthesis, linkage tetrasaccharide (module M00057, partly present)
1. [Protein]-L-serine => (Xyl)1 (Ser)1. UDP-D-xylose + [Protein]-L-serine <=> UDP + G00154 (R05925, EC 2.4.2.26). Catalysed by protein xylosyltransferase: XYLT1 (105547536), XYLT2 (105553262).
2. (Xyl)1 (Ser)1 => (Gal)1 (Xyl)1 (Ser)1. UDP-D-galactose + G00154 <=> UDP + G00155 (R05926, EC 2.4.1.133). Catalysed by xylosylprotein 4-beta-galactosyltransferase: B4GALT7 (105546696).
3. (Gal)1 (Xyl)1 (Ser)1 => (Gal)2 (Xyl)1 (Ser)1. Reaction R05927. No gene is listed for this step.
4. (Gal)2 (Xyl)1 (Ser)1 => (Gal)2 (GlcA)1 (Xyl)1 (Ser)1. UDP-D-glucuronate + G00156 <=> UDP + G00157 (R05928, EC 2.4.1.135). Catalysed by galactosylgalactosylxylosylprotein 3-beta-glucuronosyltransferase 3: B3GAT3 (105549041).

## Further reactions
* G00164 + UDP-D-glucuronate <=> G00165 + UDP (R10138, EC 2.4.1.225). Catalysed by glucuronyl/N-acetylglucosaminyl transferase EXT1: 105529083; glucuronyl/N-acetylglucosaminyl transferase EXT2: EXT2.
* G00165 + UDP-N-acetyl-D-glucosamine <=> G13062 + UDP (R10139, EC 2.4.1.224). Catalysed by glucuronyl/N-acetylglucosaminyl transferase EXT1: 105529083; glucuronyl/N-acetylglucosaminyl transferase EXT2: EXT2.

## Other genes on the map
* HS3ST1 (105545063): [heparan sulfate]-glucosamine 3-sulfotransferase 1 [K01024; EC 2.8.2.23]
* GLCE (105531073): heparosan-N-sulfate-glucuronate 5-epimerase [K01793; EC 5.1.3.17]
* HS2ST1 (105541181): heparan sulfate 2-O-sulfotransferase HS2ST1 [K02513; EC 2.8.2.-]
* HS6ST1 (105540008): heparan sulfate 6-O-sulfotransferase HS6ST1 [K02514; EC 2.8.2.-]
* NDST1 (105543424): heparan sulfate N-deacetylase/N-sulfotransferase NDST1 [K02576; EC 3.5.1.-, 2.8.2.8]
* NDST2 (105547506): heparan sulfate N-deacetylase/N-sulfotransferase NDST2 [K02577; EC 3.5.1.-, 2.8.2.8]
* NDST3 (105537921): heparan sulfate N-deacetylase/N-sulfotransferase NDST3 [K02578; EC 3.5.1.-, 2.8.2.8]
* NDST4 (105553401): heparan sulfate N-deacetylase/N-sulfotransferase NDST4 [K02579; EC 3.5.1.-, 2.8.2.8]
* HS3ST2 (105545160): [heparan sulfate]-glucosamine 3-sulfotransferase 2 [K07808; EC 2.8.2.29]
* 105539455: [heparan sulfate]-glucosamine 3-sulfotransferase 3 [K07809; EC 2.8.2.30]
* HS3ST3A1 (105539456): [heparan sulfate]-glucosamine 3-sulfotransferase 3 [K07809; EC 2.8.2.30]
* HS6ST2 (105545776): heparan sulfate 6-O-sulfotransferase HS6ST2 [K08102; EC 2.8.2.-]
* HS6ST3 (105532477): heparan sulfate 6-O-sulfotransferase HS6ST3 [K08103; EC 2.8.2.-]
* HS3ST5 (105532428): [heparan sulfate]-glucosamine 3-sulfotransferase 5 [K08104; EC 2.8.2.23]

## Modules complete in this genome
* Glycosaminoglycan biosynthesis, heparan sulfate backbone (M00059)
